Unassigned in Anaerostipes hadrus ERR1022376
Subsystem of AGORA2 Anaerostipes hadrus ERR1022376, a genome-scale metabolic model of Anaerostipes hadrus ERR1022376, version 2.01. It holds 4 reactions and 9 genes.

- H+ + Oxaloacetate => CO2 + Pyruvate in the cytosol. Oxaloacetate Decarboxylase (EC 1.1.1.38, 1.1.1.40, 4.1.1.-, 4.1.1.3), encoded by (ERR1022376.contigs.RAST.CDS.3821 or ERR1022376.contigs.RAST.CDS.5244) or (ERR1022376.contigs.RAST.CDS.3820 or ERR1022376.contigs.RAST.CDS.5153 or ERR1022376.contigs.RAST.CDS.4232). KEGG R00219; MetaNetX MNXR102097.
- ATP + D-glycerate => 3-Phospho-D-glycerate + ADP + H+ in the cytosol. ATP:(R)-Glycerate 3-Phosphotransferase Ec:2.7.1.31, encoded by (ERR1022376.contigs.RAST.CDS.2737 or ERR1022376.contigs.RAST.CDS.3880) or ERR1022376.contigs.RAST.CDS.5912. MetaNetX MNXR2756.
- Isocitrate + NADP+ <=> oxalatosuccinate(3-) + H+ + NADPH in the cytosol. Isocitrate:NADP+ Oxidoreductase (Decarboxylating) Ec:1.1.1.42, encoded by ERR1022376.contigs.RAST.CDS.658. KEGG R01899; MetaNetX MNXR105340.
- oxalatosuccinate(3-) + H+ => 2-Oxoglutarate + CO2 in the cytosol. Oxalosuccinate:NADP+ Oxidoreductase (Decarboxylating) Ec:1.1.1.42, encoded by ERR1022376.contigs.RAST.CDS.658. KEGG R00268; MetaNetX MNXR105305.